A KEGG organism pathway
Organism: Ficedula albicollis (collared flycatcher) (Eukaryotes > Animals > Birds > Passeriformes)
Genes are placed on KEGG's reference pathway by orthology. The organism may not use every step.

Reaction sequence 1:
1) L-Glutamate => 4-Aminobutanoate. L-Glutamate <=> 4-Aminobutanoate + CO2 (R00261, EC 4.1.1.15). Catalysed by glutamate decarboxylase: GAD2 (101808900), GAD1 (101809604).
2) 4-Aminobutanoate <=> Succinate semialdehyde. 4-Aminobutanoate + 2-Oxoglutarate <=> Succinate semialdehyde + L-Glutamate (R01648, EC 2.6.1.19). Catalysed by 4-aminobutyrate aminotransferase / (S)-3-amino-2-methylpropionate transaminase: ABAT (101820556).
3) Succinate semialdehyde => Succinate. Succinate semialdehyde + NAD+ + H2O <=> Succinate + NADH + H+ (R00713, EC 1.2.1.24). Catalysed by succinate-semialdehyde dehydrogenase: ALDH5A1 (101808132).

Reaction sequence 2 (genes listed for only part of it):
1) Acetyl-CoA <=> Acetoacetyl-CoA. 2 Acetyl-CoA <=> CoA + Acetoacetyl-CoA (R00238, EC 2.3.1.9). Catalysed by acetyl-CoA C-acetyltransferase: ACAT1 (101812077), ACAT2 (101814016).
2) Acetoacetyl-CoA + Acetyl-CoA => (S)-3-Hydroxy-3-methylglutaryl-CoA. (S)-3-Hydroxy-3-methylglutaryl-CoA + CoA <=> Acetyl-CoA + H2O + Acetoacetyl-CoA (R01978, EC 2.3.3.10). Catalysed by hydroxymethylglutaryl-CoA synthase: HMGCS2 (101806956), HMGCS1 (101814313).
3) (S)-3-Hydroxy-3-methylglutaryl-CoA => Acetoacetate + Acetyl-CoA. (S)-3-Hydroxy-3-methylglutaryl-CoA <=> Acetyl-CoA + Acetoacetate (R01360, EC 4.1.3.4). Catalysed by hydroxymethylglutaryl-CoA lyase: HMGCLL1 (101808603), HMGCL (101808820).
4) Acetoacetate <=> (R)-3-Hydroxybutanoate. (R)-3-Hydroxybutanoate + NAD+ <=> Acetoacetate + NADH + H+ (R01361, EC 1.1.1.30). Catalysed by 3-hydroxybutyrate dehydrogenase: 101813175, BDH1 (101815418).
5) From the product of step 3: Acetoacetate => Acetone. Reaction R01366. No gene is listed for this step.

Further reactions:
  Acetoacetate <=> Acetoacetyl-CoA. Succinyl-CoA + Acetoacetate <=> Succinate + Acetoacetyl-CoA (R00410, EC 2.8.3.5). Catalysed by 3-oxoacid CoA-transferase: OXCT1 (101809432).
  Acetoacetate => Acetoacetyl-CoA. ATP + Acetoacetate + CoA <=> AMP + Diphosphate + Acetoacetyl-CoA (R01357, EC 6.2.1.16). Catalysed by acetoacetyl-CoA synthetase: AACS (101808228).
  Butanoyl-CoA => Crotonoyl-CoA. Butanoyl-CoA + FAD <=> FADH2 + Crotonoyl-CoA (R01175, EC 1.3.8.1). Catalysed by butyryl-CoA dehydrogenase: ACADS (101818866).
  Butanoic acid => Butanoyl-CoA. ATP + Butanoic acid + CoA <=> AMP + Diphosphate + Butanoyl-CoA (R01176, EC 6.2.1.2). Catalysed by medium-chain acyl-CoA synthetase: 101821476, 101821679, ACSM4 (101822002).
  Crotonoyl-CoA <=> (S)-3-Hydroxybutanoyl-CoA. (S)-3-Hydroxybutanoyl-CoA <=> Crotonoyl-CoA + H2O (R03026, EC 4.2.1.17). Catalysed by enoyl-CoA hydratase: ECHS1 (101807384); enoyl-CoA hydratase / 3-hydroxyacyl-CoA dehydrogenase / 3,2-trans-enoyl-CoA isomerase: EHHADH (101818793); enoyl-CoA hydratase / long-chain 3-hydroxyacyl-CoA dehydrogenase: HADHA (101815112).
  (S)-3-Hydroxybutanoyl-CoA <=> Acetoacetyl-CoA. (S)-3-Hydroxybutanoyl-CoA + NAD+ <=> Acetoacetyl-CoA + NADH + H+ (R01975, EC 1.1.1.35). Catalysed by 3-hydroxyacyl-CoA dehydrogenase: HADH (101807376); enoyl-CoA hydratase / 3-hydroxyacyl-CoA dehydrogenase / 3,2-trans-enoyl-CoA isomerase: EHHADH.
  2-Oxoglutarate => 2-Hydroxyglutarate. 2-Hydroxyglutarate + FAD <=> 2-Oxoglutarate + FADH2 (R03534, EC 1.1.99.2). Catalysed by 2-hydroxyglutarate dehydrogenase: L2HGDH (101808533).

Compounds on the reference map, across all species:
Pyruvate; Acetyl-CoA; L-Glutamate; 2-Oxoglutarate; Succinate; Succinyl-CoA; Fumarate; Methanol; Butanoyl-CoA; Acetoacetate; Acetone; Succinate semialdehyde; Butanoic acid; Acetoacetyl-CoA; 4-Aminobutanoate; (S)-3-Hydroxy-3-methylglutaryl-CoA; (R)-Malate; Diacetyl; (R)-Acetoin; Crotonoyl-CoA; 4-Hydroxybutanoic acid; (R)-3-Hydroxybutanoate; (S)-3-Hydroxybutanoyl-CoA; Maleic acid; Butanal; (S)-Acetoin; Propan-2-ol; Vinylacetyl-CoA; Glutaconyl-1-CoA; Butanoylphosphate; 2-Hydroxyglutarate; (R,R)-Butane-2,3-diol; (S,S)-Butane-2,3-diol; 2-Hydroxyglutaryl-CoA; (R)-3-Hydroxybutanoyl-CoA; (R)-3-((R)-3-Hydroxybutanoyloxy)butanoate; (S)-2-Acetolactate; 1-Butanol; Poly-beta-hydroxybutyrate; 3-Butynoate; 3-Butyn-1-al; 3-Butyn-1-ol; 4-Hydroxybutyryl-CoA; Methyl acetate; meso-2,3-Butanediol; Propane; Butane

This pathway is Butanoate metabolism - Ficedula albicollis (collared flycatcher).
KEGG pathway fab00650
Class: Metabolism > Carbohydrate metabolism

Modules complete in this genome:
  GABA (gamma-Aminobutyrate) shunt (M00027)

Related pathways:
  Glycolysis / Gluconeogenesis; Citrate cycle (TCA cycle); Alanine, aspartate and glutamate metabolism; Arginine and proline metabolism; Pyruvate metabolism; Vitamin B6 metabolism
